A KEGG organism pathway
Organism: Streptomyces bathyalis (Prokaryotes > Bacteria > Actinomycetota > Streptomyces)
Derived from the reference map by orthology, which does not show that the pathway is active here.

## Reactions
- Demethylphosphinothricin => N-Acetyldemethylphosphinothricin. Demethylphosphinothricin + Acetyl-CoA <=> N-Acetyldemethylphosphinothricin + CoA (R08871, EC 2.3.1.183). Catalysed by phosphinothricin acetyltransferase: G4Z16_18880.
- L-Phosphinothricin => N-Acetylphosphinothricin. Acetyl-CoA + L-Phosphinothricin <=> CoA + N-Acetylphosphinothricin (R08938, EC 2.3.1.183). Catalysed by phosphinothricin acetyltransferase: G4Z16_18880.

The pathway described above: Phosphonate and phosphinate metabolism - Streptomyces bathyalis
KEGG pathway sbat00440
Class: Metabolism > Metabolism of other amino acids
